Pipotiazine Serotonin antagonist Action Pathway (SMP0126800, PW128404)

Organism: Homo sapiens
Category: Metabolite Pathway / Drug Action

Summary
Pipotiazine acts as an antagonist (blocking agent) on different postsysnaptic receptors -on dopaminergic-receptors (subtypes D1, D2, D3 and D4 - different antipsychotic properties on productive and unproductive symptoms), on serotonergic-receptors (5-HT1 and 5-HT2, with anxiolytic, antidepressive and antiaggressive properties as well as an attenuation of extrapypramidal side-effects, but also leading to weight gain, fall in blood pressure, sedation and ejaculation difficulties), on histaminergic-receptors (H1-receptors, sedation, antiemesis, vertigo, fall in blood pressure and weight gain), alpha1/alpha2-receptors (antisympathomimetic properties, lowering of blood pressure, reflex tachycardia, vertigo, sedation, hypersalivation and incontinence as well as sexual dysfunction, but may also attenuate pseudoparkinsonism - controversial) and finally on muscarinic (cholinergic) M1/M2-receptors (causing anticholinergic symptoms like dry mouth, blurred vision, obstipation, difficulty/inability to urinate, sinus tachycardia, ECG-changes and loss of memory, but the anticholinergic action may attenuate extrapyramidal side-effects).

Reactions among these elements
1. L-Tryptophan + Tetrahydrobiopterin + Oxygen => 5-Hydroxy-L-tryptophan + 4a-Hydroxytetrahydrobiopterin; enzyme: Tryptophan 5-hydroxylase 1 (TPH1)
2. 5-Hydroxy-L-tryptophan => Serotonin + Carbon dioxide; enzyme: Aromatic-L-amino-acid decarboxylase (DDC)

Proteins
5-hydroxytryptamine receptor 2A (HTR2A, P28223); Voltage-dependent P/Q-type calcium channel subunit alpha-1A (CACNA1A, O00555); Voltage-dependent L-type calcium channel subunit beta-1 (CACNB1, Q02641); Voltage-dependent calcium channel subunit alpha-2/delta-2 (CACNA2D2, Q9NY47); Synaptic vesicular amine transporter (SLC18A2, Q05940); Sodium-dependent serotonin transporter (SLC6A4, P31645); Tryptophan 5-hydroxylase 1 (TPH1, P17752); Aromatic-L-amino-acid decarboxylase (DDC, P20711)

Compounds and other labels in the diagram
4a-Hydroxytetrahydrobiopterin; 5-Hydroxy-L-tryptophan; Calcium; Carbon dioxide; L-Tryptophan; Oxygen; Pipotiazine; Pyridoxal 5'-phosphate; Serotonin; Sodium; Tetrahydrobiopterin

References
PMID 29126136, PMID 2377472, PMID 7986090, PMID 15489334, PMID 2590185, PMID 1612608, PMID 1540578, PMID 11176968, PMID 10049321, PMID 8898206, PMID 1385409, PMID 1309651, PMID 7916667, PMID 9880589, PMID 10766861, PMID 10762351